Phenylalanine, tyrosine and tryptophan biosynthesis - Qingshengfaniella alkalisoli
KEGG pathway lit00400
Organism: Qingshengfaniella alkalisoli (Prokaryotes > Bacteria > Alphaproteobacteria > Qingshengfaniella)
The steps and any description are KEGG's general ones. This genome's genes are matched to them by orthology.
Class: Metabolism > Amino acid metabolism

## Shikimate pathway, phosphoenolpyruvate + erythrose-4P => chorismate (module M00022, complete in this genome)
1) Phosphoenolpyruvate + D-Erythrose 4-phosphate => 2-Dehydro-3-deoxy-D-arabino-heptonate 7-phosphate. Phosphoenolpyruvate + D-Erythrose 4-phosphate + H2O <=> 2-Dehydro-3-deoxy-D-arabino-heptonate 7-phosphate + Orthophosphate (R01826, EC 2.5.1.54). Catalysed by 3-deoxy-7-phosphoheptulonate synthase: FPZ52_05080.
2) 2-Dehydro-3-deoxy-D-arabino-heptonate 7-phosphate => 3-Dehydroquinate. 2-Dehydro-3-deoxy-D-arabino-heptonate 7-phosphate <=> 3-Dehydroquinate + Orthophosphate (R03083, EC 4.2.3.4). Catalysed by 3-dehydroquinate synthase: FPZ52_05595.
3) 3-Dehydroquinate <=> 3-Dehydroshikimate. 3-Dehydroquinate <=> 3-Dehydroshikimate + H2O (R03084, EC 4.2.1.10). Catalysed by 3-dehydroquinate dehydratase II: aroQ (FPZ52_16510).
4) 3-Dehydroshikimate <=> Shikimate. Shikimate + NADP+ <=> 3-Dehydroshikimate + NADPH + H+ (R02413, EC 1.1.1.25). Catalysed by shikimate dehydrogenase: FPZ52_10385.
5) Shikimate => Shikimate 3-phosphate. ATP + Shikimate <=> ADP + Shikimate 3-phosphate (R02412, EC 2.7.1.71). Catalysed by shikimate kinase: FPZ52_05600.
6) Shikimate 3-phosphate <=> 5-O-(1-Carboxyvinyl)-3-phosphoshikimate. Phosphoenolpyruvate + Shikimate 3-phosphate <=> Orthophosphate + 5-O-(1-Carboxyvinyl)-3-phosphoshikimate (R03460, EC 2.5.1.19). Catalysed by 3-phosphoshikimate 1-carboxyvinyltransferase: aroA (FPZ52_02855).
7) 5-O-(1-Carboxyvinyl)-3-phosphoshikimate => Chorismate. 5-O-(1-Carboxyvinyl)-3-phosphoshikimate <=> Chorismate + Orthophosphate (R01714, EC 4.2.3.5). Catalysed by chorismate synthase: aroC (FPZ52_01040).

## Tryptophan biosynthesis, chorismate => tryptophan (module M00023, complete in this genome)
1) Chorismate => Anthranilate. Chorismate + Ammonia <=> Anthranilate + Pyruvate + H2O (R00985, EC 4.1.3.27). Catalysed by anthranilate synthase component I: FPZ52_06070; anthranilate synthase component II: FPZ52_06080. Alternatively: Chorismate + L-Glutamine <=> Anthranilate + Pyruvate + L-Glutamate (R00986, EC 4.1.3.27). Catalysed by anthranilate synthase component I: FPZ52_06070; anthranilate synthase component II: FPZ52_06080.
2) Anthranilate <=> N-(5-Phospho-D-ribosyl)anthranilate. N-(5-Phospho-D-ribosyl)anthranilate + Diphosphate <=> Anthranilate + 5-Phospho-alpha-D-ribose 1-diphosphate (R01073, EC 2.4.2.18). Catalysed by anthranilate phosphoribosyltransferase: trpD (FPZ52_06085).
3) N-(5-Phospho-D-ribosyl)anthranilate <=> 1-(2-Carboxyphenylamino)-1-deoxy-D-ribulose 5-phosphate (R03509, EC 5.3.1.24). Catalysed by phosphoribosylanthranilate isomerase: FPZ52_02880.
4) 1-(2-Carboxyphenylamino)-1-deoxy-D-ribulose 5-phosphate <=> Indoleglycerol phosphate. 1-(2-Carboxyphenylamino)-1-deoxy-D-ribulose 5-phosphate <=> Indoleglycerol phosphate + CO2 + H2O (R03508, EC 4.1.1.48). Catalysed by indole-3-glycerol phosphate synthase: trpC (FPZ52_06090).
5) Indoleglycerol phosphate <=> L-Tryptophan. L-Serine + Indoleglycerol phosphate <=> L-Tryptophan + D-Glyceraldehyde 3-phosphate + H2O (R02722, EC 4.2.1.20). Catalysed by tryptophan synthase alpha chain: FPZ52_02885; tryptophan synthase beta chain: trpB (FPZ52_02905).

## Phenylalanine biosynthesis, chorismate => phenylpyruvate => phenylalanine (module M00024, partly present)
1) Chorismate <=> Prephenate (R01715, EC 5.4.99.5). Catalysed by chorismate mutase: FPZ52_09020.
2) Prephenate => Phenylpyruvate. Prephenate <=> Phenylpyruvate + H2O + CO2 (R01373, EC 4.2.1.51). Catalysed by prephenate dehydratase: FPZ52_02665.
3) Phenylpyruvate <=> L-Phenylalanine. L-Phenylalanine + 2-Oxoglutarate <=> Phenylpyruvate + L-Glutamate (R00694, EC 2.6.1.1, 2.6.1.9). Catalysed by aspartate aminotransferase: FPZ52_09430; aspartate aminotransferase: FPZ52_09920; histidinol-phosphate aminotransferase: FPZ52_01510.

## Further reactions
  Prephenate <=> 3-(4-Hydroxyphenyl)pyruvate. Prephenate + NAD+ <=> 3-(4-Hydroxyphenyl)pyruvate + CO2 + NADH + H+ (R01728, EC 1.3.1.12). Catalysed by cyclohexadieny/prephenate dehydrogenase: FPZ52_01515.
  3-(4-Hydroxyphenyl)pyruvate <=> L-Tyrosine. L-Tyrosine + 2-Oxoglutarate <=> 3-(4-Hydroxyphenyl)pyruvate + L-Glutamate (R00734, EC 2.6.1.1, 2.6.1.9). Catalysed by aspartate aminotransferase: FPZ52_09430; aspartate aminotransferase: FPZ52_09920; histidinol-phosphate aminotransferase: FPZ52_01510.
  L-Arogenate => L-Tyrosine. L-Arogenate + NAD+ <=> L-Tyrosine + CO2 + NADH + H+ (R00732, EC 1.3.1.43). Catalysed by cyclohexadieny/prephenate dehydrogenase: FPZ52_01515.
  L-Arogenate => L-Phenylalanine. L-Arogenate <=> L-Phenylalanine + H2O + CO2 (R00691, EC 4.2.1.51). Catalysed by prephenate dehydratase: FPZ52_02665.
  3-Dehydroshikimate => 3,4-Dihydroxybenzoate. 3-Dehydroshikimate <=> 3,4-Dihydroxybenzoate + H2O (R01627, EC 4.2.1.118). Catalysed by 3-dehydroshikimate dehydratase: FPZ52_14860.
  Shikimate <=> 3-Dehydroshikimate. Shikimate + NAD+ <=> 3-Dehydroshikimate + NADH + H+ (R06847, EC 1.1.1.24). Catalysed by quinate/shikimate dehydrogenase (NAD+): FPZ52_14880.
  Indoleglycerol phosphate <=> Indole. Indoleglycerol phosphate <=> Indole + D-Glyceraldehyde 3-phosphate (R02340, EC 4.2.1.20). Catalysed by tryptophan synthase alpha chain: FPZ52_02885; tryptophan synthase beta chain: trpB.
  Indole => L-Tryptophan. L-Serine + Indole <=> L-Tryptophan + H2O (R00674, EC 4.2.1.20). Catalysed by tryptophan synthase alpha chain: FPZ52_02885; tryptophan synthase beta chain: trpB.
  Quinate <=> 3-Dehydroquinate. Quinate + NAD+ <=> 3-Dehydroquinate + NADH + H+ (R01872, EC 1.1.1.24). Catalysed by quinate/shikimate dehydrogenase (NAD+): FPZ52_14880.

## Compounds on the reference map, across all species
Phosphoenolpyruvate; L-Tryptophan; L-Phenylalanine; L-Tyrosine; Anthranilate; 5-Phospho-alpha-D-ribose 1-diphosphate; Phenylpyruvate; 3,4-Dihydroxybenzoate; Chorismate; Prephenate; D-Erythrose 4-phosphate; Quinate; D-Fructose 1,6-bisphosphate; L-Aspartate 4-semialdehyde; Indole; Shikimate; 3-Hydroxybenzoate; L-Arogenate; 3-Dehydroquinate; D-Fructose 1-phosphate; 3-(4-Hydroxyphenyl)pyruvate; 5-O-(1-Carboxyvinyl)-3-phosphoshikimate; 1-(2-Carboxyphenylamino)-1-deoxy-D-ribulose 5-phosphate; 3-Dehydroshikimate; Shikimate 3-phosphate; Indoleglycerol phosphate; N-(5-Phospho-D-ribosyl)anthranilate; 2-Dehydro-3-deoxy-D-arabino-heptonate 7-phosphate; 6-Deoxy-5-ketofructose 1-phosphate; 2-Amino-3,7-dideoxy-D-threo-hept-6-ulosonic acid; L-Homophenylalanine; 2-Oxo-4-phenylbutyric acid; 2-Benzylmalic acid; 3-Benzylmalic acid; (4R,5R)-4,5-Dihydroxycyclohexa-1(6),2-diene-1-carboxylate

## Modules complete in this genome
  Shikimate pathway, phosphoenolpyruvate + erythrose-4P => chorismate (M00022)
  Tryptophan biosynthesis, chorismate => tryptophan (M00023)

## Related pathways
  Glycolysis / Gluconeogenesis; Pentose phosphate pathway; Ubiquinone and other terpenoid-quinone biosynthesis; Tyrosine metabolism; Phenylalanine metabolism; Benzoate degradation; Tryptophan metabolism; Carbon fixation by Calvin cycle; Folate biosynthesis; Biosynthesis of siderophore group nonribosomal peptides
